Organism: Saccharum spontaneum
Source: MapMan bin assignment (PLAZA 5.0)

Anthranilate synthase heterodimer (12):
Sspon.01G0007010-1A, Sspon.01G0007010-1P, Sspon.01G0007010-2C, Sspon.01G0007030-1A, Sspon.01G0027110-1A, Sspon.01G0027110-1P, Sspon.01G0047900-1B, Sspon.01G0047900-2D, Sspon.05G0009740-1A, Sspon.05G0009740-2B, Sspon.05G0009740-3C, Sspon.05G0009740-4D

Anthranilate phosphoribosyltransferase (4):
Sspon.01G0001540-1P, Sspon.01G0001540-3C, Sspon.01G0001540-4D, Sspon.01G0001540-1A

Phosphoribosyanthranilate isomerase (8):
Sspon.08G0008350-1A, Sspon.04G0012680-2B, Sspon.08G0008340-2B, Sspon.04G0012680-3D, Sspon.04G0012680-1A, Sspon.08G0008350-2C, Sspon.08G0008350-1T, Sspon.04G0012680-1P

Indole-3-glycerol phosphate synthase (19):
Sspon.06G0008530-1A, Sspon.02G0017140-1A, Sspon.05G0009470-1P, Sspon.05G0009560-1A, Sspon.06G0008530-2B, Sspon.02G0017140-1P, Sspon.06G0008530-3C, Sspon.05G0009470-1A, Sspon.04G0012360-1T, Sspon.04G0012360-1A, Sspon.02G0039200-1B, Sspon.06G0008530-4D, Sspon.02G0017140-3C, Sspon.04G0012360-3D, Sspon.05G0009470-3C, Sspon.04G0012360-2C, Sspon.05G0009470-2B, Sspon.02G0017140-2B, Sspon.05G0009470-4D

Synthase heterodimer (13):
Sspon.01G0049020-1B, Sspon.01G0049020-1P, Sspon.01G0049020-2D, Sspon.01G0062140-1D, Sspon.01G0062140-1P, Sspon.02G0023360-1A, Sspon.02G0023360-2B, Sspon.02G0023360-3C, Sspon.02G0023360-4D, Sspon.06G0011870-1A, Sspon.06G0011870-2B, Sspon.06G0011870-3C, Sspon.06G0011870-4D

MapMan bin: Amino acid metabolism > biosynthesis > shikimate family > tryptophan
Identifier: 4.1.5.3
Parent bin: Amino acid metabolism > biosynthesis > shikimate family
Child terms with annotated genes: Amino acid metabolism > biosynthesis > shikimate family > tryptophan > anthranilate synthase heterodimer (12); Amino acid metabolism > biosynthesis > shikimate family > tryptophan > anthranilate phosphoribosyltransferase (4); Amino acid metabolism > biosynthesis > shikimate family > tryptophan > phosphoribosyanthranilate isomerase (8); Amino acid metabolism > biosynthesis > shikimate family > tryptophan > indole-3-glycerol phosphate synthase (19); Amino acid metabolism > biosynthesis > shikimate family > tryptophan > tryptophan synthase heterodimer (13)
